Lipoprotein biosynthesis (signal peptide cleavage) in Gordonia namibiensis NBRC 108229

Class: Protein modification. Proteins placed by automatic annotation (unreviewed entries).

Other members. Genes: lspA (GONAM_39_00500, K6W0F5)
